Amyotrophic lateral sclerosis - Eumetopias jubatus (Steller sea lion)
KEGG pathway eju05014
Organism: Eumetopias jubatus (Steller sea lion) (Eukaryotes > Animals > Mammals > Carnivora)
Derived from the reference map by orthology, which does not show that the pathway is active here.
Class: Human Diseases > Neurodegenerative disease

[Interactions and regulation (reference wiring, genes placed by orthology)]
  APAF1 activates CASP9.
  CASP9 activates CASP3.
  TARDBP inhibits ND1 group (ND1, ND2, ND3, ND4, ND4L, ND5, ND6, NDUFV1, NDUFV2, NDUFV3, NDUFA1, NDUFA2, NDUFA3, COXFA4L2, COXFA4, NDUFA5, NDUFA6, NDUFA7, NDUFA8, NDUFA9, NDUFA10, NDUFAB1, NDUFA11, NDUFA12, NDUFA13, NDUFB1, NDUFB2, NDUFB3, NDUFB4, NDUFB5, NDUFB6, NDUFB7, NDUFB8, NDUFB9, NDUFB10, NDUFB11, NDUFS1, NDUFS2, NDUFS3, NDUFS4, NDUFS5, NDUFS6, NDUFS7, NDUFS8, NDUFC1, NDUFC2, 114207265 [NDUFV2], 114207684 [NDUFA1], 114225274 [NDUFA1], 114215909 [NDUFA2], 114214196 [NDUFA3], 114223537 [NDUFA3], 114209740 [NDUFA4], 114205498 [NDUFA5], 114209382 [NDUFA5], 114222773 [NDUFA5], 114206853 [NDUFB1]).
  BCL2L1 has lost its interaction with CYCS/114224279 [CYC].
  CYCS/114224279 [CYC] activates CASP9.
  BAX indirectly activates CYCS/114224279 [CYC].
  BAD indirectly activates CYCS/114224279 [CYC].
  BCL2 binds SOD1.
  SOD1 activates Superoxide/Hydrogen peroxide/Peroxynitrite.
  SOD1 inhibits BCL2, TOMM40/TOMM40L and VDAC1.
  SOD1 indirectly inhibits SDHA group (SDHA, SDHB, SDHC, SDHD, 114221094 [SDHC]) and COX3 group (COX3, COX1, COX2, COX4I1, COX4I2, COX5A, COX5B, COX6A2, COX6A1, COX6B2, COX6B1, COX6C, COX7A2, COX7A2L, COX7B2, COX7B, COX7C, COX8A, 114202808 [COX6B], 114211303 [COX6B], 114212897 [COX6B], 114220977 [COX6B], 114197981 [COX6C], 114200962 [COX7A], 114210260 [COX7B], 114209323 [COX7C], 114205171 [COX8], 114214435 [COX8], 114222778 [COX8], 114223423 [COX8]).
  Superoxide/Hydrogen peroxide/Peroxynitrite inhibits SLC1A2.
  BCL2 has lost its interaction with CYCS/114224279 [CYC].
  ALS2 binds RAC1/114203962 [RAC1]/114210095 [RAC1].
  ALS2 has lost its interaction with RAB5A.
  NOS2 activates Nitric oxide.
  PINK1 activates PRKN.
  The complex of TBK1 + TANK activates SMCR8 by phosphorylation.
  The complex of TBK1 + TANK has lost its interaction with OPTN and SQSTM1.
  SQSTM1 has lost its interaction with MAP1LC3B/MAP1LC3C/MAP1LC3A.
  OPTN has lost its interaction with MAP1LC3B/MAP1LC3C/MAP1LC3A.
  MTOR inhibits the complex of ULK1/ULK2 + ATG13 + RB1CC1 + ATG101 by phosphorylation.
  The complex of C9orf72 + WDR41 + SMCR8 activates RAB8A/RAB39B.
  RAB1A has lost its interaction with C9orf72.
  C9orf72 has lost its interaction with the complex of ULK1/ULK2 + ATG13 + RB1CC1 + ATG101.
  AMBRA1 activates the complex of BECN1/BECN2 + PIK3R4 + NRBF2 + PIK3C3 + ATG14 by phosphorylation.
  The complex of BECN1/BECN2 + PIK3R4 + NRBF2 + PIK3C3 + ATG14 activates 1-Phosphatidyl-1D-myo-inositol 3-phosphate.
  1-Phosphatidyl-1D-myo-inositol 3-phosphate activates WIPI2/WIPI1.
  ATG2B/ATG2A binds WIPI2/WIPI1.
  SOD1 inhibits the complex of PSMA6 group (PSMA6, PSMA2, PSMA4, PSMA7, PSMA8, PSMA5, PSMA1, PSMA3, PSMB6, PSMB7, PSMB3, PSMB2, PSMB5, PSMB1, PSMB4) + PSMC2 group (PSMC2, PSMC1, PSMC4, PSMC6, PSMC3, PSMC5, PSMD2, PSMD1, PSMD3, PSMD9, PSMD12, PSMD11, PSMD6, PSMD7, PSMD13, PSMD4, PSMD14, PSMD8, ADRM1, SEM1) by phosphorylation.
  SOD1 has lost its interaction with PPP3CA group (PPP3CA, PPP3CB, PPP3CC, PPP3R2, PPP3R1).
  SOD1 inhibits DERL1.
  PPP3CA group has lost its interaction with TARDBP.
  TARDBP indirectly inhibits the complex of PSMA6 group + PSMC2 group.
  The complex of ULK1/ULK2 + ATG13 + ATG101 activates the complex of BECN1/BECN2 + PIK3R4 + NRBF2 + PIK3C3 + ATG14 by phosphorylation.
  NCBP1 binds RNA.
  NXF3 group (NXF3, NXF1, 114202257 [NXF], 114203787 [NXF]) binds RNA.
  ALYREF binds RNA.
  NXT2/NXT1 binds RNA.
  SRSF3/SRSF7 binds RNA.
  The complex of PRKN + HDAC6 activates TARDBP by ubiquitination.
  TARDBP has lost its interaction with RNA.
  FUS has lost its interaction with RNA.
  ATXN2L/ATXN2 has lost its interaction with RNA.
  HNRNPA3 group (HNRNPA3, HNRNPA1, HNRNPA2B1, 114200878 [HNRNPA1_3], 114222747 [HNRNPA1_3], 114226467 [HNRNPA1_3], 114226474 [HNRNPA1_3]) has lost its interaction with RNA.
  L-Glutamate activates GRIA1 group (GRIA1, GRIA2, GRIN1, GRIN2A, GRIN2B, GRIN2C, GRIN2D).
  SOD1 inhibits HSPA5 by phosphorylation.
  HSPA5 inhibits ATF6, ERN1 and EIF2AK3 by phosphorylation.
  ERN1 activates XBP1 and TRAF2.
  TRAF2 activates MAP3K5 and 114211415 [CASP12].
  ATF6 induces expression of DDIT3.
  EIF2AK3 activates EIF2S1.
  EIF2S1 activates ATF4.
  ATF4 induces expression of DDIT3.
  CHCHD10 has lost its interaction with TARDBP.
  VAPB inhibits ATF6 by phosphorylation.
  TNF activates TNFRSF1A/TNFRSF1B.
  TNFRSF1A/TNFRSF1B activates DAXX.
  DAXX activates MAP3K5.
  MAP3K5 activates MAP2K3 and MAP2K6 by phosphorylation.
  MAP2K6 activates MAPK12 group (MAPK12, MAPK11, MAPK13, MAPK14) by phosphorylation.
  MAPK12 group phosphorylates NEFL, NEFM and NEFH.
  NEFH inhibits KIF5A group (KIF5A, KIF5C, KIF5B, KLC3, KLC4, KLC1, KLC2).
  NEFM inhibits KIF5A group.
  NEFL inhibits KIF5A group.
  MAP2K3 activates MAPK12 group by phosphorylation.
  NOS1 activates Nitric oxide.
  NRG1 group (NRG1, NRG2, NRG3, NRG4) has lost its interaction with ERBB4.
  Copper activates SOD1.
  SOD1 activates Hydrogen peroxide.
  GPX3 group (GPX3, GPX7, GPX2, GPX8, GPX1, 114199792 [gpx], 114199793 [gpx]) activates H2O.
  CAT activates H2O.
  SOD1 activates Hydroxyl radical.
  Hydroxyl radical inhibits NEFL, NEFM and NEFH.
  SOD1 inhibits NEFL.
  PRPH binds NEFL, NEFM and NEFH.
  SOD1 inhibits the complex of HAP1 + DCTN1 group (DCTN1, DCTN2, DCTN3, DCTN4, DCTN5, DCTN6, ACTR1A, ACTR1B, ACTR10) + DNAH10 group (DNAH10, DNAH3, DNAH5, DNAH12, DNAH14, DNAH17, DNAH11, DNAH8, DNAH7, DNAH6, DNAH1, DNAH2, DNAH9, DNALI1, DNAI1, DNAI2, DNAL1, DNAL4).

[Genes]
  SDHA (114198554): succinate dehydrogenase [ubiquinone] flavoprotein subunit, mitochondrial isoform X1 [K00234; EC 1.3.5.1]
  SDHB (114213172): succinate dehydrogenase [ubiquinone] iron-sulfur subunit, mitochondrial [K00235; EC 1.3.5.1]
  SDHC (114199177): succinate dehydrogenase cytochrome b560 subunit, mitochondrial [K00236]
  114221094: succinate dehydrogenase (ubiquinone) cytochrome b560 subunit [K00236]
  SDHD (114211322): succinate dehydrogenase [ubiquinone] cytochrome b small subunit, mitochondrial isoform X1 [K00237]
  UQCRFS1 (114224452): cytochrome b-c1 complex subunit Rieske, mitochondrial [K00411; EC 7.1.1.8]
  CYTB (805017): cytochrome b [K00412]
  CYC1 (114201119): ubiquinol-cytochrome c reductase cytochrome c1 subunit [K00413]
  UQCRC1 (114225028): ubiquinol-cytochrome c reductase core subunit 1 [K00414]
  UQCRC2 (114198773): ubiquinol-cytochrome c reductase core subunit 2 [K00415]
  UQCRH (114224286): ubiquinol-cytochrome c reductase subunit 6 [K00416]
  UQCRB (114214091): ubiquinol-cytochrome c reductase subunit 7 [K00417]
  114216460: ubiquinol-cytochrome c reductase subunit 7 [K00417]
  UQCRQ (114209508): ubiquinol-cytochrome c reductase subunit 8 [K00418]
  114224572: ubiquinol-cytochrome c reductase subunit 10 [K00420]
  UQCR11 (114226218): ubiquinol-cytochrome c reductase subunit 10 [K00420]
  114199792: glutathione peroxidase 6-like [K00432; EC 1.11.1.9]
  114199793: epididymal secretory glutathione peroxidase isoform X1 [K00432; EC 1.11.1.9]
  GPX3 (114211927): glutathione peroxidase 3 [K00432; EC 1.11.1.9]
  GPX7 (114212068): glutathione peroxidase 7 [K00432; EC 1.11.1.9]
  GPX2 (114219043): glutathione peroxidase 2 [K00432; EC 1.11.1.9]
  GPX8 (114221003): probable glutathione peroxidase 8 isoform X1 [K00432; EC 1.11.1.9]
  GPX1 (114225073): glutathione peroxidase 1 [K00432; EC 1.11.1.9]
  PIK3C3 (114205075): phosphatidylinositol 3-kinase catalytic subunit type 3 [K00914; EC 2.7.1.137]
  APAF1 (114222925): apoptotic protease-activating factor 1 [K02084]
  ATP8 (805014): ATP synthase F0 subunit 8 [K02125]
  ATP6 (805013): ATP synthase F0 subunit 6 [K02126]
  ATP5PB (114207939): ATP synthase F(0) complex subunit B1, mitochondrial [K02127]
  ATP5MC1 (114201181): ATP synthase F(0) complex subunit C1, mitochondrial [K02128]
  114202289: F-type H+-transporting ATPase subunit c [K02128]
  114207119: F-type H+-transporting ATPase subunit c [K02128]
  114217200: F-type H+-transporting ATPase subunit c [K02128]
  ATP5MC3 (114225617): ATP synthase F(0) complex subunit C3, mitochondrial [K02128]
  ATP5MC2 (114225857): ATP synthase F(0) complex subunit C2, mitochondrial isoform X1 [K02128]
  114200800: F-type H+-transporting ATPase subunit 6 [K02131]
  114203795: F-type H+-transporting ATPase subunit 6 [K02131]
  114204217: F-type H+-transporting ATPase subunit 6 [K02131]
  114204225: F-type H+-transporting ATPase subunit 6 [K02131]
  114204234: F-type H+-transporting ATPase subunit 6 [K02131]
  114206127: F-type H+-transporting ATPase subunit 6 [K02131]
  114215493: F-type H+-transporting ATPase subunit 6 [K02131]
  114217478: F-type H+-transporting ATPase subunit 6 [K02131]
  ATP5PF (114218238): ATP synthase-coupling factor 6, mitochondrial isoform X1 [K02131]
  114218266: F-type H+-transporting ATPase subunit 6 [K02131]
  114219871: F-type H+-transporting ATPase subunit 6 [K02131]
  ATP5F1A (114204960): ATP synthase subunit alpha, mitochondrial [K02132]
  ATP5F1B (114214966): ATP synthase subunit beta, mitochondrial [K02133; EC 7.1.2.2]
  ATP5F1D (114226202): LOW QUALITY PROTEIN: ATP synthase subunit delta, mitochondrial [K02134]
  ATP5F1E (114197956): ATP synthase subunit epsilon, mitochondrial [K02135]
  114199134: F-type H+-transporting ATPase subunit epsilon [K02135]
  114202511: F-type H+-transporting ATPase subunit gamma [K02136]
  114212104: F-type H+-transporting ATPase subunit gamma [K02136]
  ATP5F1C (114217707): ATP synthase subunit gamma, mitochondrial isoform X1 [K02136]
  ATP5PO (114218932): ATP synthase subunit O, mitochondrial [K02137]
  114208852: F-type H+-transporting ATPase subunit d [K02138]
  114209232: F-type H+-transporting ATPase subunit d [K02138]
  ATP5PD (114216159): ATP synthase subunit d, mitochondrial [K02138]
  BAD (114220328): bcl2-associated agonist of cell death [K02158]
  BAX (114199627): apoptosis regulator BAX isoform X1 [K02159]
  BCL2 (114208840): apoptosis regulator Bcl-2 isoform X1 [K02161]
  CASP3 (114206181): caspase-3 isoform X1 [K02187; EC 3.4.22.56]
  COX1 (805016): cytochrome c oxidase subunit I [K02256; EC 7.1.1.9]
  COX2 (805022): cytochrome c oxidase subunit II [K02261]
  COX3 (805021): cytochrome c oxidase subunit III [K02262]
  COX4I1 (114203191): cytochrome c oxidase subunit 4 [K02263]
  COX4I2 (114220843): cytochrome c oxidase subunit 4 [K02263]
  COX5A (114206521): cytochrome c oxidase subunit 5a [K02264]
  COX5B (114209841): cytochrome c oxidase subunit 5b [K02265]
  COX6A2 (114214523): cytochrome c oxidase subunit 6a [K02266]
  COX6A1 (114219053): cytochrome c oxidase subunit 6a [K02266]
  COX6B2 (114202036): cytochrome c oxidase subunit 6b [K02267]
  114202808: cytochrome c oxidase subunit 6b [K02267]
  114211303: cytochrome c oxidase subunit 6b [K02267]
  114212897: cytochrome c oxidase subunit 6b [K02267]
  114220977: cytochrome c oxidase subunit 6b [K02267]
  COX6B1 (114224416): cytochrome c oxidase subunit 6b [K02267]
  114197981: cytochrome c oxidase subunit 6c [K02268]
  COX6C (114213397): cytochrome c oxidase subunit 6c [K02268]
  114200962: cytochrome c oxidase subunit 7a [K02270]
  COX7A2 (114204451): cytochrome c oxidase subunit 7a [K02270]
  COX7A2L (114219688): cytochrome c oxidase subunit 7a [K02270]
  COX7B2 (114200424): cytochrome c oxidase subunit 7b [K02271]
  COX7B (114207401): cytochrome c oxidase subunit 7b [K02271]
  114210260: cytochrome c oxidase subunit 7b [K02271]
  114209323: cytochrome c oxidase subunit 7c [K02272]
  COX7C (114217665): cytochrome c oxidase subunit 7c [K02272]
  114205171: cytochrome c oxidase subunit 8 [K02273]
  114214435: cytochrome c oxidase subunit 8 [K02273]
  COX8A (114220164): cytochrome c oxidase subunit 8 [K02273]
  114222778: cytochrome c oxidase subunit 8 [K02273]
  114223423: cytochrome c oxidase subunit 8 [K02273]
  DAXX (114222265): death domain-associated protein 6 isoform X1 [K02308]
  PSMA1 (114219412): proteasome subunit alpha type-1 [K02725; EC 3.4.25.1]
  PSMA2 (114213690): proteasome subunit alpha type-2 [K02726; EC 3.4.25.1]
  PSMA3 (114216240): proteasome subunit alpha type-3 [K02727; EC 3.4.25.1]
  PSMA4 (114201261): proteasome subunit alpha type-4 [K02728; EC 3.4.25.1]
  PSMA5 (114207883): proteasome subunit alpha type-5 [K02729; EC 3.4.25.1]
  PSMA6 (114217899): proteasome subunit alpha type-6 [K02730; EC 3.4.25.1]
  PSMA7 (114199283): proteasome subunit alpha type-7 [K02731; EC 3.4.25.1]
  PSMA8 (114205097): proteasome subunit alpha-type 8 isoform X1 [K02731; EC 3.4.25.1]
  PSMB1 (114209318): proteasome subunit beta type-1 [K02732; EC 3.4.25.1]
  PSMB2 (114217117): proteasome subunit beta type-2 [K02734; EC 3.4.25.1]
  PSMB3 (114198481): proteasome subunit beta type-3 [K02735; EC 3.4.25.1]
  PSMB4 (114197353): proteasome subunit beta type-4 [K02736; EC 3.4.25.1]
  PSMB5 (114217946): proteasome subunit beta type-5 [K02737; EC 3.4.25.1]
  PSMB6 (114225451): proteasome subunit beta type-6 [K02738; EC 3.4.25.1]
  PSMB7 (114212763): proteasome subunit beta type-7 [K02739; EC 3.4.25.1]
  PSMD2 (114207019): 26S proteasome non-ATPase regulatory subunit 2 [K03028]
  PSMD4 (114197261): 26S proteasome non-ATPase regulatory subunit 4 [K03029]
  PSMD14 (114216518): 26S proteasome non-ATPase regulatory subunit 14 isoform X1 [K03030]
  PSMD8 (114198959): 26S proteasome non-ATPase regulatory subunit 8 [K03031]
  PSMD1 (114210830): 26S proteasome non-ATPase regulatory subunit 1 [K03032]
  PSMD3 (114198465): 26S proteasome non-ATPase regulatory subunit 3 isoform X1 [K03033]
  PSMD12 (114196748): 26S proteasome non-ATPase regulatory subunit 12 [K03035]
  PSMD11 (114213893): 26S proteasome non-ATPase regulatory subunit 11 isoform X1 [K03036]
  PSMD6 (114214654): 26S proteasome non-ATPase regulatory subunit 6 [K03037]
  PSMD7 (114203515): 26S proteasome non-ATPase regulatory subunit 7 [K03038]
  PSMD13 (114201522): 26S proteasome non-ATPase regulatory subunit 13 [K03039]
  PSMC2 (114221645): 26S proteasome regulatory subunit 7 [K03061]
  PSMC1 (114204967): 26S proteasome regulatory subunit 4 [K03062]
  PSMC4 (114198990): 26S proteasome regulatory subunit 6B [K03063]
  PSMC6 (114214186): 26S proteasome regulatory subunit 10B isoform X1 [K03064]
  PSMC3 (114215393): 26S proteasome regulatory subunit 6A [K03065]
  PSMC5 (114196704): 26S proteasome regulatory subunit 8 [K03066]
  TNF (114222242): tumor necrosis factor [K03156]
  TNFRSF1A (114222480): tumor necrosis factor receptor superfamily member 1A [K03158]
  TRAF2 (114201735): TNF receptor-associated factor 2 isoform X1 [K03173; EC 2.3.2.27]
  EIF2S1 (114221283): eukaryotic translation initiation factor 2 subunit 1 [K03237]
  CAT (114196902): catalase [K03781; EC 1.11.1.6]
  ND1 (805015): NADH dehydrogenase subunit 1 [K03878; EC 7.1.1.2]
  ND2 (805011): NADH dehydrogenase subunit 2 [K03879; EC 7.1.1.2]
  ND3 (805018): NADH dehydrogenase subunit 3 [K03880; EC 7.1.1.2]
  ND4 (805010): NADH dehydrogenase subunit 4 [K03881; EC 7.1.1.2]
  ND4L (805012): NADH dehydrogenase subunit 4L [K03882; EC 7.1.1.2]
  ND5 (805020): NADH dehydrogenase subunit 5 [K03883; EC 7.1.1.2]
  ND6 (805019): NADH dehydrogenase subunit 6 [K03884; EC 7.1.1.2]
  NDUFS1 (114215976): NADH-ubiquinone oxidoreductase 75 kDa subunit, mitochondrial [K03934; EC 7.1.1.2]
  NDUFS2 (114199119): NADH dehydrogenase [ubiquinone] iron-sulfur protein 2, mitochondrial [K03935; EC 7.1.1.2]
  NDUFS3 (114215277): NADH dehydrogenase [ubiquinone] iron-sulfur protein 3, mitochondrial [K03936; EC 7.1.1.2]
  NDUFS4 (114211827): NADH dehydrogenase [ubiquinone] iron-sulfur protein 4, mitochondrial [K03937]
  NDUFS5 (114224147): NADH dehydrogenase [ubiquinone] iron-sulfur protein 5 [K03938]
  NDUFS6 (114198559): NADH dehydrogenase [ubiquinone] iron-sulfur protein 6, mitochondrial [K03939]
  NDUFS7 (114226204): NADH dehydrogenase [ubiquinone] iron-sulfur protein 7, mitochondrial isoform X1 [K03940; EC 7.1.1.2]
  NDUFS8 (114220293): NADH dehydrogenase [ubiquinone] iron-sulfur protein 8, mitochondrial isoform X1 [K03941; EC 7.1.1.2]
  NDUFV1 (114220454): NADH dehydrogenase [ubiquinone] flavoprotein 1, mitochondrial [K03942; EC 7.1.1.2]
  114207265: NADH dehydrogenase [ubiquinone] flavoprotein 2, mitochondrial-like [K03943; EC 7.1.1.2]
  NDUFV2 (114224701): NADH dehydrogenase [ubiquinone] flavoprotein 2, mitochondrial isoform X1 [K03943; EC 7.1.1.2]
  NDUFV3 (114226430): NADH dehydrogenase [ubiquinone] flavoprotein 3, mitochondrial isoform X1 [K03944]
  NDUFA1 (114197002): NADH dehydrogenase [ubiquinone] 1 alpha subcomplex subunit 1 [K03945]
  114207684: NADH dehydrogenase (ubiquinone) 1 alpha subcomplex subunit 1 [K03945]
  114225274: NADH dehydrogenase (ubiquinone) 1 alpha subcomplex subunit 1 [K03945]
  NDUFA2 (114209459): NADH dehydrogenase [ubiquinone] 1 alpha subcomplex subunit 2 [K03946]
  114215909: NADH dehydrogenase (ubiquinone) 1 alpha subcomplex subunit 2 [K03946]
  NDUFA3 (114201803): NADH dehydrogenase [ubiquinone] 1 alpha subcomplex subunit 3 [K03947]
  114214196: NADH dehydrogenase (ubiquinone) 1 alpha subcomplex subunit 3 [K03947]
  114223537: NADH dehydrogenase (ubiquinone) 1 alpha subcomplex subunit 3 [K03947]
  114209740: NADH dehydrogenase (ubiquinone) 1 alpha subcomplex subunit 4 [K03948]
  COXFA4L2 (114215089): NADH dehydrogenase [ubiquinone] 1 alpha subcomplex subunit 4-like 2 [K03948]
  COXFA4 (114222308): cytochrome c oxidase subunit NDUFA4 isoform X1 [K03948]
  114205498: NADH dehydrogenase (ubiquinone) 1 alpha subcomplex subunit 5 [K03949]
  114209382: NADH dehydrogenase (ubiquinone) 1 alpha subcomplex subunit 5 [K03949]
  NDUFA5 (114210700): NADH dehydrogenase [ubiquinone] 1 alpha subcomplex subunit 5 [K03949]
  114222773: NADH dehydrogenase (ubiquinone) 1 alpha subcomplex subunit 5 [K03949]
  NDUFA6 (114218373): NADH dehydrogenase [ubiquinone] 1 alpha subcomplex subunit 6 [K03950]
  NDUFA7 (114200879): NADH dehydrogenase [ubiquinone] 1 alpha subcomplex subunit 7 [K03951]
  NDUFA8 (114212844): NADH dehydrogenase [ubiquinone] 1 alpha subcomplex subunit 8 [K03952]
  NDUFA9 (114222562): NADH dehydrogenase [ubiquinone] 1 alpha subcomplex subunit 9, mitochondrial [K03953]
  NDUFA10 (114210798): NADH dehydrogenase [ubiquinone] 1 alpha subcomplex subunit 10, mitochondrial [K03954]
  NDUFAB1 (114198808): acyl carrier protein, mitochondrial [K03955]
  NDUFA11 (114226302): NADH dehydrogenase [ubiquinone] 1 alpha subcomplex subunit 11 [K03956]
  114206853: NADH dehydrogenase (ubiquinone) 1 beta subcomplex subunit 1 [K03957]
  NDUFB1 (114208394): NADH dehydrogenase [ubiquinone] 1 beta subcomplex subunit 1 [K03957]
  NDUFB2 (114211582): NADH dehydrogenase [ubiquinone] 1 beta subcomplex subunit 2, mitochondrial [K03958]
  NDUFB3 (114225925): NADH dehydrogenase [ubiquinone] 1 beta subcomplex subunit 3 [K03959]
  NDUFB4 (114214703): NADH dehydrogenase [ubiquinone] 1 beta subcomplex subunit 4 [K03960]
  NDUFB5 (114206935): NADH dehydrogenase [ubiquinone] 1 beta subcomplex subunit 5, mitochondrial isoform X1 [K03961]
  NDUFB6 (114218163): NADH dehydrogenase [ubiquinone] 1 beta subcomplex subunit 6 isoform X1 [K03962]
  NDUFB7 (114197646): NADH dehydrogenase [ubiquinone] 1 beta subcomplex subunit 7 [K03963]
  NDUFB8 (114205347): NADH dehydrogenase [ubiquinone] 1 beta subcomplex subunit 8, mitochondrial [K03964]
  NDUFB9 (114211191): NADH dehydrogenase [ubiquinone] 1 beta subcomplex subunit 9 [K03965]
  NDUFB10 (114215680): NADH dehydrogenase [ubiquinone] 1 beta subcomplex subunit 10 [K03966]
  NDUFC1 (114208220): NADH dehydrogenase [ubiquinone] 1 subunit C1, mitochondrial [K03967]
  NDUFC2 (114218791): NADH dehydrogenase [ubiquinone] 1 subunit C2 [K03968]
  PPP3CA (114201320): serine/threonine-protein phosphatase 2B catalytic subunit alpha isoform isoform X1 [K04348; EC 3.1.3.16]
  PPP3CB (114214123): serine/threonine-protein phosphatase 2B catalytic subunit beta isoform isoform X1 [K04348; EC 3.1.3.16]
  PPP3CC (114217489): serine/threonine-protein phosphatase 2B catalytic subunit gamma isoform isoform X1 [K04348; EC 3.1.3.16]
  ATF4 (114218458): cyclic AMP-dependent transcription factor ATF-4 [K04374]
  RAC1 (114197462): ras-related C3 botulinum toxin substrate 1 [K04392]
  114203962: ras-related C3 botulinum toxin substrate 1 [K04392]
  114210095: LOW QUALITY PROTEIN: ras-related C3 botulinum toxin substrate 1-like [K04392]
  CASP9 (114213333): caspase-9 isoform X1 [K04399; EC 3.4.22.62]
  MAP3K5 (114222735): mitogen-activated protein kinase kinase kinase 5 [K04426; EC 2.7.11.25]
  MAP2K3 (114198178): dual specificity mitogen-activated protein kinase kinase 3 isoform X1 [K04432; EC 2.7.12.2]
  MAP2K6 (114216197): dual specificity mitogen-activated protein kinase kinase 6 isoform X1 [K04433; EC 2.7.12.2]
  MAPK12 (114218424): mitogen-activated protein kinase 12 [K04441; EC 2.7.11.24]
  MAPK11 (114218476): mitogen-activated protein kinase 11 [K04441; EC 2.7.11.24]
  MAPK13 (114222054): mitogen-activated protein kinase 13 isoform X1 [K04441; EC 2.7.11.24]
  MAPK14 (114222247): mitogen-activated protein kinase 14 isoform X1 [K04441; EC 2.7.11.24]
  TP53 (114225325): cellular tumor antigen p53 isoform X1 [K04451]
  DDIT3 (114215099): DNA damage-inducible transcript 3 protein isoform X1 [K04452]
  UBQLN4 (114198660): ubiquilin-4 [K04523]
  UBQLN2 (114200790): ubiquilin-2 [K04523]
  UBQLN3 (114218797): ubiquilin-3-like [K04523]
  UBQLN1 (114223340): ubiquilin-1 isoform X1 [K04523]
  PRKN (114209290): E3 ubiquitin-protein ligase parkin [K04556; EC 2.3.2.31]
  SOD1 (114217149): superoxide dismutase [Cu-Zn] [K04565; EC 1.15.1.1]
  CCS (114220397): copper chaperone for superoxide dismutase [K04569]
  BCL2L1 (114220677): bcl-2-like protein 1 isoform X1 [K04570]
  NEFL (114217483): neurofilament light polypeptide [K04572]
  NEFM (114217515): neurofilament medium polypeptide (neurofilament 3) [K04573]
  NEFH (114225203): neurofilament heavy polypeptide [K04574]
  ALS2 (114224551): amyotrophic lateral sclerosis 2 protein [K04575]
  HAP1 (114201404): huntingtin-associated protein 1 [K04647]
  DCTN1 (114218887): dynactin subunit 1 isoform X1 [K04648]
  BID (114222484): BH3 interacting domain death agonist [K04726]
  114211415: caspase-12-like [K04741; EC 3.4.22.-]
  ITPR3 (114222155): inositol 1,4,5-trisphosphate receptor type 3 isoform X1 [K04960]
  ERBB4 (114215947): receptor tyrosine-protein kinase erbB-4 [K05085; EC 2.7.10.1]
  TNFRSF1B (114213409): tumor necrosis factor receptor superfamily member 1B isoform X1 [K05141]
  GRIA1 (114211884): glutamate receptor 1 isoform X1 [K05197]
  GRIA2 (114210193): glutamate receptor 2 isoform X1 [K05198]
  GRIN1 (114201744): glutamate receptor ionotropic, NMDA 1 isoform X1 [K05208]
  GRIN2A (114219938): glutamate receptor ionotropic, NMDA 2A [K05209]
  GRIN2B (114221701): LOW QUALITY PROTEIN: glutamate receptor ionotropic, NMDA 2B [K05210]
  GRIN2C (114216269): glutamate receptor ionotropic, NMDA 2C isoform X1 [K05211]
  GRIN2D (114197198): glutamate receptor ionotropic, NMDA 2D [K05212]
  TBK1 (114214962): serine/threonine-protein kinase TBK1 isoform X1 [K05410; EC 2.7.11.10]
  NRG1 (114196784): neuregulin 1 [K05455]
  NRG2 (114209570): neuregulin 2 [K05456]
  NRG3 (114205460): neuregulin 3 [K05457]
  NRG4 (114200524): neuregulin 4 [K05458]
  SLC1A2 (114196908): solute carrier family 1 (glial high affinity glutamate transporter), member 2 [K05613]
  PINK1 (114199039): serine/threonine-protein kinase PINK1, mitochondrial [K05688; EC 2.7.11.1]
  ACTB (114197483): actin, cytoplasmic 1 [K05692]
  ACTG1 (114216053): actin, cytoplasmic 2 [K05692]
  PFN4 (114205813): profilin-4 [K05759]
  PFN3 (114208730): profilin-3 [K05759]
  PFN2 (114208966): profilin-2 isoform X1 [K05759]
  PFN1 (114225262): profilin-1 [K05759]
  114226463: profilin-2-like [K05759]
  VDAC1 (114209486): voltage-dependent anion-selective channel protein 1 isoform X1 [K05862]
  PPP3R2 (114213552): calcineurin subunit B type 2 [K06268]
  PPP3R1 (114218910): calcineurin subunit B type 1 [K06268]
  ADRM1 (114199280): proteasomal ubiquitin receptor ADRM1 [K06691]
  PSMD9 (114219152): 26S proteasome non-ATPase regulatory subunit 9 [K06693]
  MTOR (114213180): serine/threonine-protein kinase mTOR isoform X1 [K07203; EC 2.7.11.1]
  TUBA4A (114200150): tubulin alpha-4A chain isoform X1 [K07374]
  114201953: tubulin alpha-3 chain-like [K07374]
  114201963: tubulin alpha-3 chain [K07374]
  114204266: tubulin alpha-3 chain-like [K07374]
  114208888: tubulin alpha-1B chain-like [K07374]
  114216837: tubulin alpha-1C chain-like [K07374]
  TUBAL3 (114217714): tubulin alpha chain-like 3 isoform X1 [K07374]
  114217773: tubulin alpha-1A chain-like [K07374]
  114218399: tubulin alpha-1A chain-like [K07374]
  114222003: tubulin alpha-8 chain [K07374]
  TUBA8 (114222582): tubulin alpha-8 chain isoform X1 [K07374]
  114225742: tubulin alpha-1B chain [K07374]
  TUBA1A (114225882): tubulin alpha-1A chain [K07374]
  TUBA1C (114225883): tubulin alpha-1C chain [K07374]
  TUBB1 (114197933): tubulin beta-1 chain [K07375]
  TUBB6 (114198063): tubulin beta-6 chain isoform X1 [K07375]
  TUBB (114199266): tubulin beta chain [K07375]
  TUBB3 (114200338): tubulin beta-3 chain [K07375]
  TUBB4B (114201738): tubulin beta-4B chain [K07375]
  114209729: tubulin beta chain [K07375]
  TUBB2A (114223868): tubulin beta-2A chain [K07375]
  TUBB2B (114223871): tubulin beta-2B chain [K07375]
  114223906: tubulin beta-4B chain-like [K07375]
  TUBB4A (114226326): tubulin beta-4A chain [K07375]
  PRPH (114225829): peripherin [K07607]
  RAB1A (114201288): ras-related protein Rab-1A [K07874]
  RAB5A (114205639): ras-related protein Rab-5A [K07887]
  RAB8A (114196403): ras-related protein Rab-8A [K07901]
  RAB39B (114201912): ras-related protein Rab-39B [K07925]
  ULK2 (114198190): serine/threonine-protein kinase ULK2 isoform X1 [K08269; EC 2.7.11.1]
  ATG13 (114215332): autophagy-related protein 13 isoform X1 [K08331]
  PIK3R4 (114205640): phosphoinositide 3-kinase regulatory subunit 4 isoform X1 [K08333; EC 2.7.11.1]
  BECN1 (114201395): beclin-1 isoform X1 [K08334]
  BECN2 (114215628): beclin-2 [K08334]
  CYCS (114221249): cytochrome c [K08738]
  114224279: cytochrome c [K08738]
  ERN1 (114196682): serine/threonine-protein kinase/endoribonuclease IRE1 isoform X1 [K08852; EC 2.7.11.1, 3.1.26.-]
  EIF2AK3 (114223436): eukaryotic translation initiation factor 2-alpha kinase 3 isoform X1 [K08860; EC 2.7.11.1]
  XBP1 (114225225): X-box-binding protein 1 [K09027]
  ATF6 (114210449): cyclic AMP-dependent transcription factor ATF-6 alpha [K09054]
  TPR (114222818): nucleoprotein TPR isoform X1 [K09291]
  HSPA5 (114212793): endoplasmic reticulum chaperone BiP [K09490; EC 5.6.1.10]
  KIF5A (114215062): kinesin heavy chain isoform X1 [K10396; EC 5.6.1.3]
  KIF5C (114216469): kinesin heavy chain [K10396; EC 5.6.1.3]
  KIF5B (114222403): kinesin-1 heavy chain [K10396; EC 5.6.1.3]
  KLC3 (114197165): kinesin light chain 3 [K10407]
  KLC4 (114204461): kinesin light chain 4 [K10407]
  KLC1 (114206413): kinesin light chain 1 isoform X1 [K10407]
  KLC2 (114220356): kinesin light chain 2 isoform X1 [K10407]
  DNAH10 (114200375): dynein axonemal heavy chain [K10408]
  DNAH3 (114202172): dynein axonemal heavy chain [K10408]
  DNAH5 (114204727): dynein axonemal heavy chain [K10408]
  DNAH12 (114214646): dynein axonemal heavy chain [K10408]
  DNAH14 (114215642): dynein axonemal heavy chain [K10408]
  DNAH17 (114216106): dynein axonemal heavy chain [K10408]
  DNAH11 (114221161): dynein axonemal heavy chain [K10408]
  DNAH8 (114222067): dynein axonemal heavy chain [K10408]
  DNAH7 (114222954): dynein axonemal heavy chain [K10408]
  DNAH6 (114223486): dynein axonemal heavy chain [K10408]
  DNAH1 (114225098): dynein axonemal heavy chain [K10408]
  DNAH2 (114225392): dynein axonemal heavy chain [K10408]
  DNAH9 (114225393): dynein axonemal heavy chain [K10408]
  DNAI1 (114218180): dynein axonemal intermediate chain 1 [K10409]
  DNALI1 (114217120): dynein axonemal light intermediate chain 1 [K10410]
  DNAL1 (114196344): dynein axonemal light chain 1 [K10411]
  DNAL4 (114218535): dynein axonemal light chain 4 [K10412]
  DCTN2 (114214920): dynactin 2 [K10424]
  DCTN3 (114218257): dynactin 3 [K10425]
  DCTN4 (114211923): dynactin 4 [K10426]
  DCTN5 (114198802): dynactin 5 [K10427]
  DCTN6 (114196791): dynactin 6 [K10428]
  MAP1LC3B (114200190): microtubule-associated proteins 1A/1B light chain 3B [K10435]
  MAP1LC3C (114215629): microtubule-associated proteins 1A/1B light chain 3C [K10435]
  MAP1LC3A (114220839): microtubule-associated proteins 1A/1B light chain 3A [K10435]
  SETX (114198830): probable helicase senataxin isoform X1 [K10706; EC 5.6.2.5, 5.6.2.3]
  VAPB (114197924): vesicle-associated membrane protein-associated protein B/C [K10707]
  SEM1 (114220907): 26S proteasome complex subunit SEM1 [K10881]
  DNAI2 (114216308): dynein axonemal intermediate chain 2 [K11143]
  NDUFB11 (114216838): NADH dehydrogenase [ubiquinone] 1 beta subcomplex subunit 11, mitochondrial [K11351]
  NDUFA12 (114210939): NADH dehydrogenase [ubiquinone] 1 alpha subcomplex subunit 12 [K11352]
  NDUFA13 (114196450): NADH dehydrogenase [ubiquinone] 1 alpha subcomplex subunit 13 [K11353]
  HDAC6 (114216779): histone deacetylase 6 isoform X1 [K11407; EC 3.5.1.98]
  TOMM40 (114197179): mitochondrial import receptor subunit TOM40 [K11518]
  TOMM40L (114199209): mitochondrial import receptor subunit TOM40 [K11518]
  DERL1 (114211145): Derlin-1 [K11519]
  114199377: E3 SUMO-protein ligase RanBP2-like isoform X1 [K12172; EC 2.3.2.-]
  CHMP2B (114219107): charged multivesicular body protein 2b [K12192]
  TANK (114216526): TRAF family member-associated NF-kappa-B activator [K12650]
  114200878: heterogeneous nuclear ribonucleoprotein A1-like isoform X1 [K12741]
  114222747: heterogeneous nuclear ribonucleoprotein A1-like [K12741]
  HNRNPA3 (114223489): heterogeneous nuclear ribonucleoprotein A3 isoform X1 [K12741]
  HNRNPA1 (114225863): heterogeneous nuclear ribonucleoprotein A1 [K12741]
  114226467: heterogeneous nuclear ribonucleoprotein A1 isoform X1 [K12741]
  114226474: heterogeneous nuclear ribonucleoprotein A1-like [K12741]
  ALYREF (114216263): THO complex subunit 4 [K12881]
  NCBP1 (114213481): nuclear cap-binding protein subunit 1 [K12882]
  SRSF3 (114222173): serine/arginine-rich splicing factor 3 [K12892]
  SRSF7 (114219646): serine/arginine-rich splicing factor 7 isoform X1 [K12896]
  FUS (114214370): RNA-binding protein FUS isoform X1 [K13098]
  HNRNPA2B1 (114221164): heterogeneous nuclear ribonucleoproteins A2/B1 isoform X1 [K13158]
  MATR3 (114209438): matrin-3 isoform X1 [K13213]
  NOS1 (114219124): nitric oxide synthase, brain isoform X1 [K13240; EC 1.14.13.39]
  NOS2 (114214012): nitric oxide synthase, inducible isoform X1 [K13241; EC 1.14.13.39]
  VCP (114218146): transitional endoplasmic reticulum ATPase isoform X1 [K13525]
  SEC13 (114207727): protein SEC13 homolog isoform X1 [K14004]
  114202257: nuclear RNA export factor 2-like [K14284]
  NXF3 (114202384): LOW QUALITY PROTEIN: nuclear RNA export factor 3 [K14284]
  114203787: nuclear RNA export factor 2-like [K14284]
  NXF1 (114220428): nuclear RNA export factor 1 isoform X1 [K14284]
  NXT2 (114198343): NTF2-related export protein 2 [K14285]
  NXT1 (114224484): NTF2-related export protein 1 [K14285]
  NUP50 (114218358): nuclear pore complex protein Nup50 [K14295]
  NUP153 (114212479): nuclear pore complex protein Nup153 isoform X1 [K14296]
  NUP98 (114218649): nuclear pore complex protein Nup98-Nup96 isoform X1 [K14297]
  RAE1 (114197945): mRNA export factor isoform X1 [K14298]
  SEH1L (114198074): nucleoporin SEH1 isoform X1 [K14299]
  NUP133 (114210354): nuclear pore complex protein Nup133 [K14300]
  NUP107 (114214964): nuclear pore complex protein Nup107 isoform X1 [K14301]
  NUP37 (114222982): nucleoporin Nup37 isoform X1 [K14302]
  NUP160 (114215363): nuclear pore complex protein Nup160-like [K14303]
  NUP85 (114216252): nuclear pore complex protein Nup85 isoform X1 [K14304]
  NUP43 (114209345): nucleoporin Nup43 isoform X1 [K14305]
  114198054: LOW QUALITY PROTEIN: nuclear pore glycoprotein p62-like [K14306]
  NUP62CL (114198371): nucleoporin-62 C-terminal-like protein [K14306]
  NUP62 (114199558): nuclear pore glycoprotein p62 [K14306]
  NUP58 (114212124): nucleoporin p58/p45 isoform X1 [K14307]
  NUP54 (114206811): nucleoporin p54 isoform X1 [K14308]
  NUP93 (114203121): nuclear pore complex protein Nup93 [K14309]
  NUP205 (114211659): nuclear pore complex protein Nup205 [K14310]
  NUP188 (114212752): nucleoporin NUP188 homolog [K14311]
  NUP155 (114204851): nuclear pore complex protein Nup155 isoform X1 [K14312]
  NUP35 (114222663): nucleoporin NUP35 isoform X1 [K14313]
  NUP210L (114198616): nuclear pore membrane glycoprotein 210-like isoform X1 [K14314]
  NUP210 (114207673): nuclear pore membrane glycoprotein 210 [K14314]
  NDC1 (114212108): nucleoporin NDC1 isoform X1 [K14315]
  POM121L2 (114199775): POM121-like protein 2 [K14316]
  POM121C (114214518): nuclear envelope pore membrane protein POM 121C [K14316]
  NUP214 (114198880): nuclear pore complex protein Nup214 isoform X1 [K14317]
  NUP88 (114225415): nuclear pore complex protein Nup88 [K14318]
  SQSTM1 (114201195): sequestosome-1 isoform X1 [K14381]
  ACTR1A (114205191): alpha-centractin [K16575]
  ACTR1B (114209844): beta-centractin [K16575]
  ACTR10 (114205297): actin-related protein 10 [K16576]
  ANG (114221433): angiogenin [K16631; EC 3.1.27.-]
  ANXA11 (114214086): annexin A11 [K17095]
  ANXA7 (114214152): annexin A7 isoform X1 [K17095]
  RB1CC1 (114220878): RB1-inducible coiled-coil protein 1 isoform X1 [K17589]
  ATG14 (114214989): beclin 1-associated autophagy-related key regulator [K17889]
  ATG2B (114205505): autophagy-related protein 2 homolog B isoform X1 [K17906]
  ATG2A (114220229): autophagy-related protein 2 homolog A isoform X1 [K17906]
  WIPI2 (114197423): WD repeat domain phosphoinositide-interacting protein 2 isoform X1 [K17908]
  WIPI1 (114216316): WD repeat domain phosphoinositide-interacting protein 1 [K17908]
  AMBRA1 (114215381): activating molecule in BECN1-regulated autophagy protein 1 isoform X1 [K17985]
  GLE1 (114212800): nucleoporin GLE1 isoform X1 [K18723]
  SPG11 (114226521): spatacsin [K19026]
  ATG101 (114225860): autophagy-related protein 101 [K19730]
  OPTN (114217708): optineurin isoform X1 [K19946]
  SIGMAR1 (114218267): sigma non-opioid intracellular receptor [K20719]
  MCU (114214165): calcium uniporter protein, mitochondrial [K20858]
  NRBF2 (114224739): nuclear receptor-binding factor 2 isoform X1 [K21246]
  ULK1 (114202566): serine/threonine-protein kinase ULK1 [K21357; EC 2.7.11.1]
  CHCHD10 (114202355): coiled-coil-helix-coiled-coil-helix domain-containing protein 10 [K22759]
  FIG4 (114209947): phosphatidylinositol 3,5-bisphosphate 5-phosphatase [K22913; EC 3.1.3.-]
  TARDBP (114213202): TAR DNA-binding protein 43 [K23600]
  C9orf72 (114218202): guanine nucleotide exchange C9orf72 homolog [K23609]
  WDR41 (114217654): WD repeat-containing protein 41 isoform X1 [K23610]
  SMCR8 (114198194): guanine nucleotide exchange protein SMCR8 isoform X1 [K23611]
  ATXN2L (114214400): ataxin-2-like protein isoform X1 [K23625]
  ATXN2 (114219093): ataxin-2 isoform X1 [K23625]
